Bacterial invasion of epithelial cells - Zygotorulaspora mrakii
KEGG pathway zmk05100
Organism: Zygotorulaspora mrakii (Eukaryotes > Fungi > Ascomycetes > Saccharomycetes)
The steps and any description are KEGG's general ones. This genome's genes are matched to them by orthology.
Only part of this genome's gene assignments is listed here.
Class: Human Diseases > Infectious disease: bacterial

## Interactions and regulation (reference wiring, genes placed by orthology)
Key: -> activation, -| inhibition, => induced expression, =| repressed expression, --- binding, -+- dissociation, ..> indirect effect, -/- lost interaction, ... state change.
HG535_0F04660 [CDC42] -> HG535_0G02350 [WASL]
HG535_0G02350 [WASL] -> HG535_0C02760 [ACTR2] group (HG535_0C02760 [ACTR2], HG535_0G05360 [ACTR3], HG535_0F03850 [ARPC5], HG535_0H00360 [ARPC4], HG535_0F01660 [ARPC3], HG535_0B03030 [ARPC1A_B], HG535_0A07560 [ARPC2])

## Genes
HG535_0F04660: uncharacterized protein [K04393]
HG535_0C05980: uncharacterized protein [K04513]
HG535_0B02450: uncharacterized protein [K04646]
HG535_0F03850: uncharacterized protein [K05754]
HG535_0H00360: uncharacterized protein [K05755]
HG535_0F01660: uncharacterized protein [K05756]
HG535_0B03030: uncharacterized protein [K05757]
HG535_0A07560: uncharacterized protein [K05758]
HG535_0C02760: uncharacterized protein [K17260]
HG535_0G05360: uncharacterized protein [K18584]
HG535_0G02350: uncharacterized protein [K23612]
